Organism: Candidatus Nesciobacter abundans. Proteins placed by automatic annotation (unreviewed entries).

Other members. Genes: acpP (FZC36_00225, A0A5C0UGD1)

Pathway: KDO(2)-lipid A biosynthesis (glycolipid biosynthesis) in Candidatus Nesciobacter abundans.
